# Ribosome biogenesis in eukaryotes - Kribbella flavida
KEGG pathway kfl03008
Organism: Kribbella flavida (Prokaryotes > Bacteria > Actinomycetota > Kribbella)
Genes are placed on KEGG's reference pathway by orthology. The organism may not use every step.
Class: Genetic Information Processing > Translation

Genes
- Kfla_4803: ribonuclease III [K03685; EC 3.1.26.3]
- Kfla_2105: Exonuclease RNase T and DNA polymerase III [K13288; EC 3.1.-.-]
- Kfla_0916: protein of unknown function RIO1 [K07178; EC 2.7.11.1]
